One subsystem of AGORA2 Natranaerovirga pectinivora DSM 24629, a genome-scale metabolic model of Natranaerovirga pectinivora DSM 24629, version 2.01: 10 reactions and 10 genes.
Reactions are grouped by the subsystem they have in other AGORA2 strains.

1. aspartate kinase, irreversible
   L-aspartate + ATP -> 4-Phospho-L-aspartate + ADP  (cytoplasm)
   Genes: Natranaerovirga_pectinivora_DSM_24629__.RAST.CDS.2265

2. aspartate-semialdehyde dehydrogenase, EC 1.2.1.11
   L-Aspartate 4-semialdehyde + NADP+ + phosphate <-> 4-Phospho-L-aspartate + H+ + NADPH  (cytoplasm)
   Genes: Natranaerovirga_pectinivora_DSM_24629__.RAST.CDS.1803

3. pro-D[c]:oxygen oxidoreductase (deaminating), EC 1.4.3.3
   O2 + D-proline -> 1-pyrroline-2-carboxylate + Hydrogen peroxide + H+  (cytoplasm)
   Genes: Natranaerovirga_pectinivora_DSM_24629__.RAST.CDS.655

4. Glycine Hydroxymethyltransferase, Reversible, EC 2.1.2.1
   L-serine + 5,6,7,8-Tetrahydrofolate <-> Glycine + H2O + 5,10-Methylenetetrahydrofolate  (cytoplasm)
   Genes: Natranaerovirga_pectinivora_DSM_24629__.RAST.CDS.94

5. homoserine dehydrogenase (NADH), EC 1.1.1.3
   L-homoserine + NAD+ <-> L-Aspartate 4-semialdehyde + H+ + NADH  (cytoplasm)
   Genes: Natranaerovirga_pectinivora_DSM_24629__.RAST.CDS.2267

6. homoserine dehydrogenase (NADPH), EC 1.1.1.3
   L-homoserine + NADP+ <-> L-Aspartate 4-semialdehyde + H+ + NADPH  (cytoplasm)
   Genes: Natranaerovirga_pectinivora_DSM_24629__.RAST.CDS.2267

7. 3-Phospho-D-glycerateNAD+ 2-oxidoreductase, EC 1.1.1.95
   3-Phospho-D-glycerate + NAD+ <-> 3-phosphonatooxypyruvate(3-) + H+ + NADH  (cytoplasm)
   Genes: Natranaerovirga_pectinivora_DSM_24629__.RAST.CDS.898 or Natranaerovirga_pectinivora_DSM_24629__.RAST.CDS.1252

8. Phosphoserine Transaminase, EC 2.6.1.52
   3-phosphonatooxypyruvate(3-) + L-glutamate -> 2-Oxoglutarate + O-Phospho-L-serine  (cytoplasm)
   Genes: Natranaerovirga_pectinivora_DSM_24629__.RAST.CDS.897

9. sarcosine oxidase, EC 1.5.3.1
   H2O + O2 + Sarcosine -> formaldehyde + Glycine + Hydrogen peroxide  (cytoplasm)
   Genes: unknown gene and Natranaerovirga_pectinivora_DSM_24629__.RAST.CDS.659

10. Threonine Synthase, EC 4.2.3.1
   H2O + O-phosphonato-L-homoserine(2-) -> phosphate + L-threonine  (cytoplasm)
   Genes: Natranaerovirga_pectinivora_DSM_24629__.RAST.CDS.1249

Subsystem: Glycine, serine, alanine, and threonine metabolism